glycine cleavage

Organism: Nelumbo nucifera
Source: SacredlotusCyc enzyme list, placed on PMN pathways by enzyme name (computationally predicted pathway/genome database)

Reactions in order:
1. glycine + a [glycine-cleavage complex H protein] N6-[(R)-lipoyl]-L-lysine + H+ <=> a [glycine-cleavage complex H protein] N6-aminomethyldihydrolipoyl-L-lysine + CO2 (EC 1.4.4.2; GCVP-RXN)
   enzyme: glycine decarboxylase, encoded by LOC104611005, LOC104600737
   follows step 3
2. a [glycine-cleavage complex H protein] N6-aminomethyldihydrolipoyl-L-lysine + a tetrahydrofolate <=> a [glycine-cleavage complex H protein] N6-dihydrolipoyl-L-lysine + a 5,10-methylenetetrahydrofolate + ammonium (EC 2.1.2.10; GCVT-RXN)
   enzyme: aminomethyltransferase, encoded by LOC104611005, LOC104612758, LOC104588308, LOC104605774
3. a [glycine-cleavage complex H protein] N6-dihydrolipoyl-L-lysine + NAD+ <=> a [glycine-cleavage complex H protein] N6-[(R)-lipoyl]-L-lysine + NADH + H+ (EC 1.8.1.4; RXN-8629)
   enzyme: H-Gcv-protein-(dihydrolipoyl)lysine:NAD+ oxidoreductase, encoded by LOC104611005

Genes (5): LOC104611005, LOC104600737, LOC104612758, LOC104588308, LOC104605774

Identifier: GLYCLEAV-PWY
Synonyms: glycine cleavage system; glycine decarboxylase complex; gcv system; glycine cleavage complex
Pathway class: Glycine Degradation
Evidence in the reference record: experimental

Summary (from the reference record of this pathway):
General Background 2-oxo acid dehydrogenase complexes convert 2-oxo acids to the corresponding acyl-CoA derivatives and produce NADH and CO2 in an irreversible reaction. Five members of this family are known at present, including the pyruvate dehydrogenase complex (PDHC), the 2-oxoglutarate dehydrogenase complex (OGDHC), the branched-chain α-keto acid dehydrogenase complex (BCDHC), the glycine cleavage complex (GDHC - this pathway), and the acetoin dehydrogenase complex (ADHC). They all function at strategic points in (usually aerobic) catabolic pathways and are subject to stringent control [PMID 9655933]. With the exception of GDHC, the 2-oxo acid dehydrogenase complexes share a common structure. They consist of three main components, namely a 2-oxo acid dehydrogenase (E1), a dihydrolipoamide acyltransferase (E2), and dihydrolipoamide dehydrogenase (E3). In Gram-positive bacteria and mitochondria, the E1 component is a heterodimer composed of two subunits, while in Gram-negative bacteria it is made of a single type of subunit. In all cases described so far, many copies of each subunit assemble to form the full complex. For example, the Escherichia coli K-12 pyruvate dehydrogenase comprises 24, 24, and 12 units of the E1, E2, and E3 components, respectively. The core of the complex is made of either 24 (Gram-negative bacteria) or 60 (mitochondria) E2 units, which contain the lipoyl active site in the form of lipoyllysine, as well as binding sites for the other two subunits. E1, which contains a thiamine diphosphate cofactor, catalyzes the binding of the 2-oxo acid to the lipoyl group of E2, which then transfers an acyl group (the nature of the acyl group depends on the particular enzyme) to coenzyme A, forming an acyl-CoA. During this transfer, the lipoyl group is reduced to dihydrolipoyl. E3 then transfers the protons to NAD, forming NADH and restoring the dihydrolipoyllysine group back to lipoyllysine. Cryoelectron microscopy of PDHC from Geobacillus stearothermophilus [PMID 12411477] and ox kidney [PMID 11752427] has revealed that the E2 inner core is surrounded by an outer shell of E1 and E3 components, with the lipoyl domains confined to the annular space between them where they must make successive journeys between the three types of active sites (E1-E3), which are physically far apart [PMID 12795594]. About This Pathway In eukaryotes the mitochondrial glycine cleavage complex (glycine decarboxylase complex) is a loosely-associated multienzyme complex that catalyzes the oxidative cleavage of glycine to carbon dioxide, ammonia, and a methylene group, in a multistep reaction (in [PMID 15791207]). The methylene group, carried by 5,10-methylenetetrahydropteroyl mono-L-glutamate, enters cellular one-carbon metabolism. In mammals, it is the primary pathway for glycine catabolism [PMID 6402507]. The glycine cleavage complex is composed of four different proteins: the P-protein (EC 1.4.4.2, glycine dehydrogenase (aminomethyl-transferring)); the T-protein (EC 2.1.2.10, aminomethyltransferase); the L-protein (EC 1.8.1.4, dihydrolipoyl dehydrogenase); and the H-protein (lipoyl-carrier protein, a non-enzyme that contains a lipoyl group that interacts successively with the three other components of the complex during the enzymatic reactions. The L-protein (also known as the E3 component) also participates in the pyruvate decarboxylation to acetyl CoA, the 2-oxoglutarate decarboxylation to succinyl-CoA, and the 2-oxoisovalerate decarboxylation to isobutanoyl-CoA multienzyme systems. In plants, this complex is known as the glycine decarboxylase complex and functions in photorespiration. Its components from the mitochondria of Pisum sativum (pea) leaf have been extensively studied [PMID 3080433] and reviewed in [PMID 11286922]. In vertebrates, the components of the glycine cleavage complex from Gallus gallus (chicken) have been well studied [PMID 1993704, 1526969, 1993703]. The glycine cleavage complex is also present in bacteria as shown here for the Escherichia coli glycine cleavage system [PMID 11495998]. In addition, components of the glycine cleavage complex have been characterized in archaea including the T-protein from Pyrococcus horikoshii [PMID 15272174] and the L-protein from halophilic archaebacteria [PMID 6426463, 8655478] (although the role of the L-protein in glycine metabolism in halophiles is unclear [PMID 8655478]). In yeast, studies have been done on the regulation of genes encoding components of the glycine cleavage complex [PMID 12702322]. In humans, non-ketotic hyperglycinemia results from deficiency-causing mutations in the genes encoding P-protein, or T-protein. This autosomal recessively inherited disorder results in accumulation of large amounts of glycine in body fluids such as plasma and cerebrospinal fluid, causing severe neurological symptoms [PMID 16450403] and in [PMID 16051266]. Mutations in gene DLD that encodes L-protein can result in lipoamide dehydrogenase deficiency, a disease with multiple physiological symptoms and significant morbidity [PMID 9934985]. Crystal structures of the components of the glycine cleavage complex have been determined from plant, animal, and bacterial sources. References include: P-protein [PMID 15791207], T-protein [PMID 15272174, 16051266], L-protein [PMID 10806386], and H-protein [PMID 10806386]. The reactions of the glycine cleavage complex are reversible, and also provide a route for glycine biosynthesis (see MetaCyc pathway glycine biosynthesis II).
